Ubiquinone and other terpenoid-quinone biosynthesis in Providencia rettgeri Dmel1
Subsystem of AGORA2 Providencia rettgeri Dmel1, a genome-scale metabolic model of Providencia rettgeri Dmel1, version 2.01. It holds 24 reactions and 18 genes.
Reactions are grouped by the subsystem they have in other AGORA2 strains.

reaction | equation | compartment | EC | gene rule | PMID
oxidoreductase | 2-Octaprenyl-3-methyl-6-methoxy-1,4-benzoquinone + Nicotinamide adenine dinucleotide phosphate - reduced + O2 → Water + Nicotinamide adenine dinucleotide phosphate + 2-Octaprenyl-3-methyl-5-hydroxy-6-methoxy-1,4-benzoquinone | cytoplasm | 1.14.13.- | 1141663.3.1426_16.peg | -
3-demethylubiquinone-9 3-o-methyltransferase | S-Adenosyl-L-methionine + 2-Octaprenyl-3-methyl-5-hydroxy-6-methoxy-1,4-benzoquinone ⇌ S-Adenosyl-L-homocysteine + Ubiquinone-8 | cytoplasm | 2.1.1.64 | 1141663.3.2843_11.peg or 1141663.3.2843_11.peg | -
S-adenosylmethione:2-demthylmenaquinone methyltransferase (menaquinone 8) | 2-Demethylmenaquinone 8 + S-Adenosyl-L-methionine ⇌ S-Adenosyl-L-homocysteine + proton + Menaquinone 8 | cytoplasm | - | 1141663.3.3926.peg | -
S-adenosylmethione:2-demthylmenaquinole methyltransferase (menaquinone 8) | 2-Demethylmenaquinol 8 + S-Adenosyl-L-methionine → S-Adenosyl-L-homocysteine + proton + Menaquinol 8 | cytoplasm | 2.1.1.163 | - | -
Chorismate pyruvate lyase | chorismate → 4-hydroxybenzoate + Pyruvate | cytoplasm | 4.1.3.40 | 1141663.3.4059_1.peg | -
Hydroxybenzoate octaprenyltransferase | 4-hydroxybenzoate + all-trans-Octaprenyl diphosphate → 3-Octaprenyl-4-hydroxybenzoate + Diphosphate | cytoplasm | 2.5.1.39 | 1141663.3.4058_4.peg | -
Octaprenyl-hydroxybenzoate decarboxylase | 3-Octaprenyl-4-hydroxybenzoate + proton → 2-Octaprenylphenol + Carbon dioxide | cytoplasm | 4.1.1.- | 1141663.3.3918_6.peg | -
R04987 | 2-Octaprenylphenol + proton + Nicotinamide adenine dinucleotide phosphate - reduced + O2 → 2-Octaprenyl-6-hydroxyphenol + Water + Nicotinamide adenine dinucleotide phosphate | cytoplasm | 1.14.13.- | 1141663.3.3195.peg | -
2-octaprenyl-6-hydroxyphenol methylase | 2-Octaprenyl-6-hydroxyphenol + S-Adenosyl-L-methionine → 2-Octaprenyl-6-methoxyphenol + S-Adenosyl-L-homocysteine + proton | cytoplasm | 2.1.1.222, 2.1.1.64 | 1141663.3.2843_11.peg or 1141663.3.2843_11.peg | -
2-octaprenyl-6-methoxyphenol hydroxylase | 2-Octaprenyl-6-methoxyphenol + O2 → 2-Octaprenyl-6-methoxy-1,4-benzoquinone + Water | cytoplasm | 1.14.13.- | 1141663.3.3196.peg | -
2-octaprenyl-6-methoxyphenol hydroxylase (anaerobic) | 2-Octaprenyl-6-methoxyphenol + 2 ATP + 3 Water + Nicotinamide adenine dinucleotide → 2-Octaprenyl-6-methoxy-1,4-benzoquinol + 2 ADP + 3 proton + Nicotinamide adenine dinucleotide - reduced + 2 hydrogenphosphate | cytoplasm | 1.14.13.- | - | -
2-Octaprenyl-6-methoxy-benzoquinol methylase | 2-Octaprenyl-6-methoxy-1,4-benzoquinol + S-Adenosyl-L-methionine → 2-Octaprenyl-3-methyl-6-methoxy- 1,4-benzoquinol + S-Adenosyl-L-homocysteine + proton | cytoplasm | 2.1.1.201 | - | -
2-Octaprenyl-3-methyl-6-methoxy-1,4-benzoquinol hydroxylase (anaerobic) | 2-Octaprenyl-3-methyl-6-methoxy- 1,4-benzoquinol + 2 ATP + 3 Water + Nicotinamide adenine dinucleotide → 2-Octaprenyl-3-methyl-5-hydroxy-6-methoxy-1,4-benzoquinol + 2 ADP + 3 proton + Nicotinamide adenine dinucleotide - reduced + 2 hydrogenphosphate | cytoplasm | 1.14.13.- | - | -
3-Dimethylubiquinonol 3-methyltransferase | 2-Octaprenyl-3-methyl-5-hydroxy-6-methoxy-1,4-benzoquinol + S-Adenosyl-L-methionine → S-Adenosyl-L-homocysteine + proton + Ubiquinol-8 | cytoplasm | 2.1.1.64 | - | -
2-Octaprenylphenol hydroxylase (anaerobic) | 2-Octaprenylphenol + 2 ATP + 3 Water + Nicotinamide adenine dinucleotide → 2-Octaprenyl-6-hydroxyphenol + 2 ADP + 3 proton + Nicotinamide adenine dinucleotide - reduced + 2 hydrogenphosphate | cytoplasm | - | - | -
isochorismate synthase | chorismate ⇌ Isochorismate | cytoplasm | 5.4.99.6 | 1141663.3.2857.peg | -
2-succinyl-5-enolpyruvyl-6-hydroxy-3-cyclohexene-1-carboxylic-acid synthase | 2-Oxoglutarate + proton + Isochorismate → 2-Succinyl-5-enolpyruvyl-6-hydroxy-3-cyclohexene-1-carboxylate + Carbon dioxide | cytoplasm | 2.2.1.9 | 1141663.3.2855.peg or 1141663.3.2856.peg | -
2-succinyl-6-hydroxy-2,4-cyclohexadiene-1-carboxylate synthase | 2-Succinyl-5-enolpyruvyl-6-hydroxy-3-cyclohexene-1-carboxylate → 2-Succinyl-6-hydroxy-2,4-cyclohexadiene-1-carboxylate + Pyruvate | cytoplasm | 4.2.99.20 | 1141663.3.2854.peg | -
O-succinylbenzoate-CoA synthase | 2-Succinyl-6-hydroxy-2,4-cyclohexadiene-1-carboxylate → Water + o-Succinylbenzoate | cytoplasm | 4.2.1.- | 1141663.3.2852.peg | -
o-succinylbenzoate-CoA ligase | ATP + Coenzyme A + o-Succinylbenzoate → AMP + Diphosphate + O-Succinylbenzoyl-CoA | cytoplasm | 6.2.1.26 | 1141663.3.2851.peg | -
1,4-dihydroxy-2-naphthoyl-CoA synthase | proton + O-Succinylbenzoyl-CoA → 1,4-Dihydroxy-2-naphthoyl-CoA + Water | cytoplasm | - | OOC_RS13555 | -
1,4-dihydroxy-2-naphthoyl-CoA hydrolase | 1,4-Dihydroxy-2-naphthoyl-CoA + Water → Coenzyme A + 1,4-Dihydroxy-2-naphthoate + proton | cytoplasm | - | 1141663.3.2026.peg | -
1,4-dihydroxy-2-naphthoate octaprenyltransferase | 1,4-Dihydroxy-2-naphthoate + all-trans-Octaprenyl diphosphate → 2-Demethylmenaquinone 8 + Carbon dioxide + proton + Diphosphate | cytoplasm | - | 1141663.3.527.peg | -
naphthoate synthase | O-Succinylbenzoyl-CoA → Coenzyme A + 1,4-Dihydroxy-2-naphthoate | cytoplasm | 4.1.3.36 | 1141663.3.2853.peg | -